L-valine biosynthesis in Pseudolactococcus piscium

Class: Amino-acid biosynthesis. Proteins placed by automatic annotation (unreviewed entries).

Sub-pathway: L-valine from pyruvate
Step 1 of 4: acetolactate synthase (EC 2.2.1.6). Genes: RU86_GL000702 (A0A2A5RWT8), RU86_GL000701 (A0A2A5RWX1)
  2 pyruvate + H(+) = (2S)-2-acetolactate + CO2 [RHEA:25249]
Step 2 of 4: ketol-acid reductoisomerase (NADP(+)) (EC 1.1.1.86); ketol-acid reductoisomerase [NAD(P)(+)] (EC 1.1.1.383). Genes: ilvC (RU86_GL000703, A0A2A5RWS8)
  (2R)-2,3-dihydroxy-3-methylbutanoate + NADP(+) = (2S)-2-acetolactate + NADPH + H(+) [RHEA:22068]
  (2R,3R)-2,3-dihydroxy-3-methylpentanoate + NADP(+) = (S)-2-ethyl-2-hydroxy-3-oxobutanoate + NADPH + H(+) [RHEA:13493]
Step 3 of 4: dihydroxy-acid dehydratase (EC 4.2.1.9). Genes: ilvD (RU86_GL000699, A0A1C3ST54)
  (2R)-2,3-dihydroxy-3-methylbutanoate = 3-methyl-2-oxobutanoate + H2O [RHEA:24809]
  (2R,3R)-2,3-dihydroxy-3-methylpentanoate = (S)-3-methyl-2-oxopentanoate + H2O [RHEA:27694]
Step 4 of 4: branched-chain-amino-acid transaminase (EC 2.6.1.42). Genes: RU86_GL001385 (A0A2A5RUS1)
  L-valine + 2-oxoglutarate = 3-methyl-2-oxobutanoate + L-glutamate [RHEA:24813]
  L-leucine + 2-oxoglutarate = 4-methyl-2-oxopentanoate + L-glutamate [RHEA:18321]
  L-isoleucine + 2-oxoglutarate = (S)-3-methyl-2-oxopentanoate + L-glutamate [RHEA:24801]
